Secondary metabolism > phenolics > p-coumaroyl-CoA biosynthesis > phenylalanine ammonia lyase activity > substrate adaptor of regulatory SCF ubiquitin ligase (SAGL1)
Lonicera japonica, MapMan bin assignment (PLAZA 5.0)

Identifier: 9.2.1.1.3
Parent bin: Secondary metabolism > phenolics > p-coumaroyl-CoA biosynthesis > phenylalanine ammonia lyase activity

Genes assigned to this bin (3):
- Lj2P717T12
- Lj1P550T16
- Lj7P631T19
